A KEGG organism pathway
Organism: Alteromonas algae (Prokaryotes > Bacteria > other Gammaproteobacteria > Alteromonas)
Projected from a reference pathway through KEGG orthologs, so not all of it need apply to this organism.
Only part of this genome's gene assignments is listed here.

[Interactions and regulation (reference wiring, genes placed by orthology)]
beta-Lactam antibiotics inhibits mrdA and the complex of ACOJRU_02995 [acrA] + tolC.

[Genes]
ACOJRU_02995: efflux RND transporter periplasmic adaptor subunit [K03585]
mrdA (ACOJRU_09875): penicillin-binding protein 2 [K05515; EC 3.4.16.4]
tolC (ACOJRU_02815): outer membrane protein [K12340]

The pathway described above: beta-Lactam resistance - Alteromonas algae
KEGG pathway aale01501
Class: Human Diseases > Drug resistance: antimicrobial
